Regulon: Thhalv10010066m.g targets
Species: Eutrema salsugineum
Database: PlantRegMap
Method: promoter scan with the factor's binding motif, no further support

Genes with the motif in their promoter (1593):
Thhalv10028507m.g, Thhalv10013596m.g, Thhalv10006998m.g, Thhalv10007464m.g, Thhalv10013479m.g, Thhalv10000263m.g, Thhalv10024789m.g, Thhalv10006799m.g, Thhalv10027406m.g, Thhalv10007325m.g, Thhalv10015249m.g, Thhalv10016586m.g, Thhalv10017396m.g, Thhalv10008327m.g, Thhalv10016312m.g, Thhalv10009944m.g, Thhalv10011766m.g, Thhalv10017095m.g, Thhalv10003149m.g, Thhalv10008495m.g, Thhalv10024701m.g, Thhalv10021994m.g, Thhalv10023217m.g, Thhalv10026694m.g, Thhalv10015495m.g,
Thhalv10003553m.g, Thhalv10000394m.g, Thhalv10020988m.g, Thhalv10027570m.g, Thhalv10019439m.g, Thhalv10006861m.g, Thhalv10022320m.g, Thhalv10022344m.g, Thhalv10027081m.g, Thhalv10009104m.g, Thhalv10017217m.g, Thhalv10015233m.g, Thhalv10027710m.g, Thhalv10020002m.g, Thhalv10026245m.g, Thhalv10022788m.g, Thhalv10026596m.g, Thhalv10022681m.g, Thhalv10025681m.g, Thhalv10005451m.g, Thhalv10006831m.g, Thhalv10029413m.g, Thhalv10007241m.g, Thhalv10024638m.g, Thhalv10008037m.g,
Thhalv10012041m.g, Thhalv10010394m.g, Thhalv10027543m.g, Thhalv10024598m.g, Thhalv10025683m.g, Thhalv10028424m.g, Thhalv10024322m.g, Thhalv10010685m.g, Thhalv10000800m.g, Thhalv10025520m.g, Thhalv10001420m.g, Thhalv10016754m.g, Thhalv10028250m.g, Thhalv10022269m.g, Thhalv10002596m.g, Thhalv10012201m.g, Thhalv10018251m.g, Thhalv10025424m.g, Thhalv10007701m.g, Thhalv10017711m.g, Thhalv10024117m.g, Thhalv10006828m.g, Thhalv10026467m.g, Thhalv10023065m.g, Thhalv10023868m.g,
Thhalv10010017m.g, Thhalv10006449m.g, Thhalv10002968m.g, Thhalv10001413m.g, Thhalv10021398m.g, Thhalv10028618m.g, Thhalv10005135m.g, Thhalv10029367m.g, Thhalv10021645m.g, Thhalv10015310m.g, Thhalv10026889m.g, Thhalv10000202m.g, Thhalv10015004m.g, Thhalv10013054m.g, Thhalv10008944m.g, Thhalv10008223m.g, Thhalv10017547m.g, Thhalv10014323m.g, Thhalv10025619m.g, Thhalv10020991m.g, Thhalv10020160m.g, Thhalv10004880m.g, Thhalv10004944m.g, Thhalv10007347m.g, Thhalv10003633m.g,
Thhalv10026029m.g, Thhalv10013203m.g, Thhalv10004623m.g, Thhalv10009370m.g, Thhalv10016525m.g, Thhalv10025974m.g, Thhalv10020625m.g, Thhalv10017127m.g, Thhalv10002377m.g, Thhalv10017862m.g, Thhalv10000029m.g, Thhalv10005830m.g, Thhalv10025043m.g, Thhalv10026145m.g, Thhalv10018138m.g, Thhalv10014900m.g, Thhalv10025393m.g, Thhalv10008383m.g, Thhalv10004417m.g, Thhalv10021957m.g, Thhalv10007842m.g, Thhalv10005034m.g, Thhalv10021846m.g, Thhalv10008731m.g, Thhalv10011306m.g,
Thhalv10020236m.g, Thhalv10029270m.g, Thhalv10017180m.g, Thhalv10007146m.g, Thhalv10026746m.g, Thhalv10017298m.g, Thhalv10018491m.g, Thhalv10027312m.g, Thhalv10022346m.g, Thhalv10009588m.g, Thhalv10004625m.g, Thhalv10008924m.g, Thhalv10013565m.g, Thhalv10028052m.g, Thhalv10006059m.g, Thhalv10000619m.g, Thhalv10024259m.g, Thhalv10006714m.g, Thhalv10017841m.g, Thhalv10019217m.g, Thhalv10017433m.g, Thhalv10020865m.g, Thhalv10014934m.g, Thhalv10023548m.g, Thhalv10024049m.g,
Thhalv10009667m.g, Thhalv10013484m.g, Thhalv10019647m.g, Thhalv10011426m.g, Thhalv10025371m.g, Thhalv10013953m.g, Thhalv10005051m.g, Thhalv10015804m.g, Thhalv10002148m.g, Thhalv10000609m.g, Thhalv10016769m.g, Thhalv10016961m.g, Thhalv10017660m.g, Thhalv10018682m.g, Thhalv10006510m.g, Thhalv10024772m.g, Thhalv10003408m.g, Thhalv10002375m.g, Thhalv10018636m.g, Thhalv10023335m.g, Thhalv10006070m.g, Thhalv10010400m.g, Thhalv10028822m.g, Thhalv10011131m.g, Thhalv10020563m.g,
Thhalv10018816m.g, Thhalv10025605m.g, Thhalv10022412m.g, Thhalv10018484m.g, Thhalv10012810m.g, Thhalv10004522m.g, Thhalv10001152m.g, Thhalv10023096m.g, Thhalv10008988m.g, Thhalv10011300m.g, Thhalv10021713m.g, Thhalv10029015m.g, Thhalv10019685m.g, Thhalv10023762m.g, Thhalv10029063m.g, Thhalv10015429m.g, Thhalv10027533m.g, Thhalv10000372m.g, Thhalv10020566m.g, Thhalv10019433m.g, Thhalv10015243m.g, Thhalv10003115m.g, Thhalv10017023m.g, Thhalv10028362m.g, Thhalv10019222m.g,
Thhalv10014166m.g, Thhalv10001042m.g, Thhalv10025334m.g, Thhalv10009628m.g, Thhalv10000457m.g, Thhalv10009664m.g, Thhalv10019839m.g, Thhalv10012385m.g, Thhalv10009326m.g, Thhalv10010473m.g, Thhalv10014752m.g, Thhalv10017771m.g, Thhalv10013262m.g, Thhalv10029153m.g, Thhalv10005666m.g, Thhalv10006893m.g, Thhalv10019480m.g, Thhalv10001338m.g, Thhalv10029387m.g, Thhalv10013297m.g, Thhalv10001321m.g, Thhalv10023401m.g, Thhalv10017079m.g, Thhalv10023284m.g, Thhalv10023757m.g,
Thhalv10009955m.g, Thhalv10008962m.g, Thhalv10003645m.g, Thhalv10025901m.g, Thhalv10022317m.g, Thhalv10029480m.g, Thhalv10006602m.g, Thhalv10019588m.g, Thhalv10024242m.g, Thhalv10022567m.g, Thhalv10009466m.g, Thhalv10029534m.g, Thhalv10021921m.g, Thhalv10027018m.g, Thhalv10013782m.g, Thhalv10025058m.g, Thhalv10012016m.g, Thhalv10025374m.g, Thhalv10009961m.g, Thhalv10006498m.g, Thhalv10014894m.g, Thhalv10024410m.g, Thhalv10001322m.g, Thhalv10026212m.g, Thhalv10028155m.g,
Thhalv10021273m.g, Thhalv10023911m.g, Thhalv10013853m.g, Thhalv10010008m.g, Thhalv10009438m.g, Thhalv10028175m.g, Thhalv10016344m.g, Thhalv10014242m.g, Thhalv10022793m.g, Thhalv10016087m.g, Thhalv10006639m.g, Thhalv10000865m.g, Thhalv10015895m.g, Thhalv10016717m.g, Thhalv10009474m.g, Thhalv10001577m.g, Thhalv10010294m.g, Thhalv10010600m.g, Thhalv10012264m.g, Thhalv10021708m.g, Thhalv10020639m.g, Thhalv10022152m.g, Thhalv10022141m.g, Thhalv10010342m.g, Thhalv10016606m.g,
Thhalv10018691m.g, Thhalv10025652m.g, Thhalv10025022m.g, Thhalv10002918m.g, Thhalv10014071m.g, Thhalv10029362m.g, Thhalv10027961m.g, Thhalv10022864m.g, Thhalv10028240m.g, Thhalv10022004m.g, Thhalv10013277m.g, Thhalv10009976m.g, Thhalv10020498m.g, Thhalv10007481m.g, Thhalv10008000m.g, Thhalv10025306m.g, Thhalv10017712m.g, Thhalv10026023m.g, Thhalv10000746m.g, Thhalv10008887m.g, Thhalv10015427m.g, Thhalv10018769m.g, Thhalv10027330m.g, Thhalv10012988m.g, Thhalv10019954m.g,
Thhalv10010897m.g, Thhalv10028479m.g, Thhalv10006478m.g, Thhalv10019043m.g, Thhalv10004301m.g, Thhalv10016004m.g, Thhalv10001715m.g, Thhalv10010082m.g, Thhalv10006795m.g, Thhalv10006152m.g, Thhalv10003219m.g, Thhalv10001155m.g, Thhalv10017580m.g, Thhalv10027599m.g, Thhalv10025469m.g, Thhalv10020705m.g, Thhalv10001530m.g, Thhalv10019620m.g, Thhalv10012897m.g, Thhalv10018852m.g, Thhalv10000343m.g, Thhalv10021318m.g, Thhalv10014792m.g, Thhalv10021345m.g, Thhalv10023904m.g,
Thhalv10009572m.g, Thhalv10025464m.g, Thhalv10014909m.g, Thhalv10011485m.g, Thhalv10029277m.g, Thhalv10016972m.g, Thhalv10026496m.g, Thhalv10020337m.g, Thhalv10009701m.g, Thhalv10000130m.g, Thhalv10005583m.g, Thhalv10025583m.g, Thhalv10011481m.g, Thhalv10003906m.g, Thhalv10017739m.g, Thhalv10001926m.g, Thhalv10000749m.g, Thhalv10009472m.g, Thhalv10013146m.g, Thhalv10025574m.g, Thhalv10025981m.g, Thhalv10021678m.g, Thhalv10020028m.g, Thhalv10011882m.g, Thhalv10011771m.g,
Thhalv10007049m.g, Thhalv10010603m.g, Thhalv10026154m.g, Thhalv10014122m.g, Thhalv10024386m.g, Thhalv10011068m.g, Thhalv10022630m.g, Thhalv10013021m.g, Thhalv10019882m.g, Thhalv10018039m.g, Thhalv10020299m.g, Thhalv10027733m.g, Thhalv10015963m.g, Thhalv10022062m.g, Thhalv10014217m.g, Thhalv10021697m.g, Thhalv10028453m.g, Thhalv10012463m.g, Thhalv10024252m.g, Thhalv10018814m.g, Thhalv10015660m.g, Thhalv10002782m.g, Thhalv10015726m.g, Thhalv10025824m.g, Thhalv10000128m.g,
Thhalv10009541m.g, Thhalv10021525m.g, Thhalv10017937m.g, Thhalv10005021m.g, Thhalv10016126m.g, Thhalv10013402m.g, Thhalv10005584m.g, Thhalv10012726m.g, Thhalv10012234m.g, Thhalv10010831m.g, Thhalv10025228m.g, Thhalv10000289m.g, Thhalv10024964m.g, Thhalv10011187m.g, Thhalv10002040m.g, Thhalv10029409m.g, Thhalv10024231m.g, Thhalv10001693m.g, Thhalv10002736m.g, Thhalv10001431m.g, Thhalv10014922m.g, Thhalv10015519m.g, Thhalv10012009m.g, Thhalv10020684m.g, Thhalv10007053m.g,
Thhalv10017245m.g, Thhalv10004759m.g, Thhalv10011088m.g, Thhalv10021204m.g, Thhalv10023033m.g, Thhalv10003569m.g, Thhalv10013087m.g, Thhalv10010543m.g, Thhalv10009124m.g, Thhalv10010269m.g, Thhalv10009228m.g, Thhalv10025348m.g, Thhalv10009556m.g, Thhalv10024642m.g, Thhalv10029381m.g, Thhalv10007479m.g, Thhalv10011167m.g, Thhalv10016538m.g, Thhalv10015382m.g, Thhalv10026813m.g, Thhalv10029203m.g, Thhalv10013202m.g, Thhalv10003164m.g, Thhalv10001412m.g, Thhalv10025927m.g,
Thhalv10023275m.g, Thhalv10013818m.g, Thhalv10007496m.g, Thhalv10029531m.g, Thhalv10023321m.g, Thhalv10008775m.g, Thhalv10012821m.g, Thhalv10023445m.g, Thhalv10027685m.g, Thhalv10025776m.g, Thhalv10005041m.g, Thhalv10015837m.g, Thhalv10018520m.g, Thhalv10008938m.g, Thhalv10012486m.g, Thhalv10019405m.g, Thhalv10006083m.g, Thhalv10025775m.g, Thhalv10022573m.g, Thhalv10018996m.g, Thhalv10019706m.g, Thhalv10024319m.g, Thhalv10000505m.g, Thhalv10028560m.g, Thhalv10024670m.g,
Thhalv10009379m.g, Thhalv10014304m.g, Thhalv10016764m.g, Thhalv10004970m.g, Thhalv10025122m.g, Thhalv10027503m.g, Thhalv10021227m.g, Thhalv10024630m.g, Thhalv10005926m.g, Thhalv10015487m.g, Thhalv10012936m.g, Thhalv10022578m.g, Thhalv10017838m.g, Thhalv10025033m.g, Thhalv10025129m.g, Thhalv10007943m.g, Thhalv10013132m.g, Thhalv10020979m.g, Thhalv10018305m.g, Thhalv10004493m.g, Thhalv10029291m.g, Thhalv10001785m.g, Thhalv10013345m.g, Thhalv10002530m.g, Thhalv10021803m.g,
Thhalv10015031m.g, Thhalv10004128m.g, Thhalv10004810m.g, Thhalv10012493m.g, Thhalv10020969m.g, Thhalv10026547m.g, Thhalv10021233m.g, Thhalv10007776m.g, Thhalv10019479m.g, Thhalv10010593m.g, Thhalv10014125m.g, Thhalv10000544m.g, Thhalv10016539m.g, Thhalv10015059m.g, Thhalv10022830m.g, Thhalv10000279m.g, Thhalv10006396m.g, Thhalv10003233m.g, Thhalv10029380m.g, Thhalv10019445m.g, Thhalv10026152m.g, Thhalv10004097m.g, Thhalv10021930m.g, Thhalv10026153m.g, Thhalv10009483m.g,
Thhalv10005338m.g, Thhalv10010396m.g, Thhalv10023216m.g, Thhalv10005114m.g, Thhalv10022952m.g, Thhalv10013167m.g, Thhalv10018055m.g, Thhalv10028635m.g, Thhalv10016050m.g, Thhalv10026391m.g, Thhalv10011460m.g, Thhalv10024942m.g, Thhalv10016236m.g, Thhalv10007991m.g, Thhalv10015175m.g, Thhalv10002882m.g, Thhalv10018685m.g, Thhalv10008592m.g, Thhalv10001745m.g, Thhalv10015321m.g, Thhalv10014205m.g, Thhalv10012624m.g, Thhalv10018115m.g, Thhalv10016078m.g, Thhalv10021298m.g,
Thhalv10018985m.g, Thhalv10011135m.g, Thhalv10020750m.g, Thhalv10017509m.g, Thhalv10023777m.g, Thhalv10002381m.g, Thhalv10007722m.g, Thhalv10009455m.g, Thhalv10001221m.g, Thhalv10027641m.g, Thhalv10014866m.g, Thhalv10001100m.g, Thhalv10007194m.g, Thhalv10011789m.g, Thhalv10017273m.g, Thhalv10014203m.g, Thhalv10007082m.g, Thhalv10004358m.g, Thhalv10029529m.g, Thhalv10011925m.g, Thhalv10006784m.g, Thhalv10010568m.g, Thhalv10018056m.g, Thhalv10007459m.g, Thhalv10020845m.g,
Thhalv10014847m.g, Thhalv10002613m.g, Thhalv10029350m.g, Thhalv10022675m.g, Thhalv10003615m.g, Thhalv10010283m.g, Thhalv10012034m.g, Thhalv10005218m.g, Thhalv10010832m.g, Thhalv10005486m.g, Thhalv10000953m.g, Thhalv10027348m.g, Thhalv10025910m.g, Thhalv10008543m.g, Thhalv10005816m.g, Thhalv10020384m.g, Thhalv10022883m.g, Thhalv10001386m.g, Thhalv10021424m.g, Thhalv10025750m.g, Thhalv10008501m.g, Thhalv10026313m.g, Thhalv10023689m.g, Thhalv10024085m.g, Thhalv10008523m.g,
Thhalv10023163m.g, Thhalv10012938m.g, Thhalv10028794m.g, Thhalv10017797m.g, Thhalv10001430m.g, Thhalv10023974m.g, Thhalv10028853m.g, Thhalv10007041m.g, Thhalv10027130m.g, Thhalv10027485m.g, Thhalv10007706m.g, Thhalv10025529m.g, Thhalv10016984m.g, Thhalv10028649m.g, Thhalv10018412m.g, Thhalv10003975m.g, Thhalv10019692m.g, Thhalv10025322m.g, Thhalv10002098m.g, Thhalv10027445m.g, Thhalv10014886m.g, Thhalv10024270m.g, Thhalv10005378m.g, Thhalv10008547m.g, Thhalv10004149m.g,
Thhalv10014417m.g, Thhalv10001898m.g, Thhalv10024561m.g, Thhalv10013198m.g, Thhalv10001093m.g, Thhalv10015933m.g, Thhalv10020073m.g, Thhalv10008610m.g, Thhalv10012747m.g, Thhalv10023206m.g, Thhalv10016357m.g, Thhalv10006402m.g, Thhalv10025087m.g, Thhalv10002913m.g, Thhalv10007652m.g, Thhalv10024373m.g, Thhalv10021329m.g, Thhalv10016663m.g, Thhalv10028336m.g, Thhalv10023493m.g, Thhalv10024409m.g, Thhalv10002543m.g, Thhalv10027098m.g, Thhalv10020249m.g, Thhalv10021275m.g,
Thhalv10009985m.g, Thhalv10012320m.g, Thhalv10012119m.g, Thhalv10007695m.g, Thhalv10022918m.g, Thhalv10011246m.g, Thhalv10006955m.g, Thhalv10012377m.g, Thhalv10002820m.g, Thhalv10012544m.g, Thhalv10027121m.g, Thhalv10008759m.g, Thhalv10019689m.g, Thhalv10017719m.g, Thhalv10000893m.g, Thhalv10008623m.g, Thhalv10016703m.g, Thhalv10013762m.g, Thhalv10015631m.g, Thhalv10029260m.g, Thhalv10016674m.g, Thhalv10010374m.g, Thhalv10001067m.g, Thhalv10015252m.g, Thhalv10007527m.g,
Thhalv10015442m.g, Thhalv10025608m.g, Thhalv10024768m.g, Thhalv10005556m.g, Thhalv10013570m.g, Thhalv10018106m.g, Thhalv10011694m.g, Thhalv10023000m.g, Thhalv10012888m.g, Thhalv10015861m.g, Thhalv10009939m.g, Thhalv10015709m.g, Thhalv10006712m.g, Thhalv10020581m.g, Thhalv10006395m.g, Thhalv10002505m.g, Thhalv10003484m.g, Thhalv10020520m.g, Thhalv10011584m.g, Thhalv10023263m.g, Thhalv10009329m.g, Thhalv10008403m.g, Thhalv10024539m.g, Thhalv10026982m.g, Thhalv10009158m.g,
Thhalv10028839m.g, Thhalv10027520m.g, Thhalv10022829m.g, Thhalv10004655m.g, Thhalv10005314m.g, Thhalv10015968m.g, Thhalv10029225m.g, Thhalv10022308m.g, Thhalv10009530m.g, Thhalv10022045m.g, Thhalv10020500m.g, Thhalv10003822m.g, Thhalv10000316m.g, Thhalv10001690m.g, Thhalv10009724m.g, Thhalv10019772m.g, Thhalv10021961m.g, Thhalv10029035m.g, Thhalv10002499m.g, Thhalv10016381m.g, Thhalv10015295m.g, Thhalv10014756m.g, Thhalv10014588m.g, Thhalv10007425m.g, Thhalv10025547m.g,
Thhalv10016459m.g, Thhalv10024269m.g, Thhalv10027631m.g, Thhalv10012128m.g, Thhalv10017492m.g, Thhalv10003389m.g, Thhalv10010459m.g, Thhalv10007222m.g, Thhalv10007533m.g, Thhalv10003712m.g, Thhalv10007893m.g, Thhalv10006162m.g, Thhalv10026340m.g, Thhalv10015494m.g, Thhalv10017359m.g, Thhalv10018510m.g, Thhalv10013330m.g, Thhalv10011907m.g, Thhalv10017702m.g, Thhalv10023115m.g, Thhalv10024296m.g, Thhalv10007507m.g, Thhalv10012060m.g, Thhalv10016471m.g, Thhalv10015477m.g,
Thhalv10015020m.g, Thhalv10026787m.g, Thhalv10017947m.g, Thhalv10026227m.g, Thhalv10028048m.g, Thhalv10007015m.g, Thhalv10002564m.g, Thhalv10011818m.g, Thhalv10020494m.g, Thhalv10014231m.g, Thhalv10015388m.g, Thhalv10008708m.g, Thhalv10010102m.g, Thhalv10011560m.g, Thhalv10022726m.g, Thhalv10025522m.g, Thhalv10010120m.g, Thhalv10011532m.g, Thhalv10027805m.g, Thhalv10010158m.g, Thhalv10012302m.g, Thhalv10009965m.g, Thhalv10024606m.g, Thhalv10004563m.g, Thhalv10014207m.g,
Thhalv10005643m.g, Thhalv10005391m.g, Thhalv10005570m.g, Thhalv10020732m.g, Thhalv10004873m.g, Thhalv10004340m.g, Thhalv10017566m.g, Thhalv10017409m.g, Thhalv10018603m.g, Thhalv10008781m.g, Thhalv10014337m.g, Thhalv10014044m.g, Thhalv10010555m.g, Thhalv10012690m.g, Thhalv10027380m.g, Thhalv10003512m.g, Thhalv10028237m.g, Thhalv10019506m.g, Thhalv10016802m.g, Thhalv10013041m.g, Thhalv10005613m.g, Thhalv10022403m.g, Thhalv10010031m.g, Thhalv10023024m.g, Thhalv10004106m.g,
Thhalv10009913m.g, Thhalv10025803m.g, Thhalv10023749m.g, Thhalv10025364m.g, Thhalv10017887m.g, Thhalv10002293m.g, Thhalv10004888m.g, Thhalv10017248m.g, Thhalv10014432m.g, Thhalv10025742m.g, Thhalv10006004m.g, Thhalv10021615m.g, Thhalv10014544m.g, Thhalv10028419m.g, Thhalv10009909m.g, Thhalv10006415m.g, Thhalv10018530m.g, Thhalv10004797m.g, Thhalv10011221m.g, Thhalv10005201m.g, Thhalv10012782m.g, Thhalv10027647m.g, Thhalv10027075m.g, Thhalv10004896m.g, Thhalv10019583m.g,
Thhalv10018240m.g, Thhalv10014640m.g, Thhalv10016359m.g, Thhalv10015279m.g, Thhalv10010452m.g, Thhalv10017572m.g, Thhalv10022235m.g, Thhalv10023289m.g, Thhalv10001844m.g, Thhalv10015247m.g, Thhalv10005989m.g, Thhalv10022291m.g, Thhalv10025109m.g, Thhalv10001522m.g, Thhalv10022564m.g, Thhalv10008190m.g, Thhalv10008370m.g, Thhalv10020657m.g, Thhalv10026977m.g, Thhalv10022061m.g, Thhalv10007447m.g, Thhalv10015728m.g, Thhalv10019573m.g, Thhalv10009726m.g, Thhalv10023865m.g,
Thhalv10009848m.g, Thhalv10015543m.g, Thhalv10011163m.g, Thhalv10024484m.g, Thhalv10029300m.g, Thhalv10027054m.g, Thhalv10010080m.g, Thhalv10025634m.g, Thhalv10019112m.g, Thhalv10000716m.g, Thhalv10009086m.g, Thhalv10016430m.g, Thhalv10002572m.g, Thhalv10011360m.g, Thhalv10017791m.g, Thhalv10025648m.g, Thhalv10009317m.g, Thhalv10027900m.g, Thhalv10001709m.g, Thhalv10018185m.g, Thhalv10000469m.g, Thhalv10007718m.g, Thhalv10024688m.g, Thhalv10026993m.g, Thhalv10013845m.g,
Thhalv10002817m.g, Thhalv10023600m.g, Thhalv10010006m.g, Thhalv10010883m.g, Thhalv10018411m.g, Thhalv10009773m.g, Thhalv10003923m.g, Thhalv10029107m.g, Thhalv10028190m.g, Thhalv10000898m.g, Thhalv10005262m.g, Thhalv10001863m.g, Thhalv10008794m.g, Thhalv10006355m.g, Thhalv10006023m.g, Thhalv10017579m.g, Thhalv10003801m.g, Thhalv10025149m.g, Thhalv10021008m.g, Thhalv10012459m.g, Thhalv10015612m.g, Thhalv10007267m.g, Thhalv10003751m.g, Thhalv10003018m.g, Thhalv10000990m.g,
Thhalv10008719m.g, Thhalv10012283m.g, Thhalv10008776m.g, Thhalv10024431m.g, Thhalv10011339m.g, Thhalv10006437m.g, Thhalv10001405m.g, Thhalv10013060m.g, Thhalv10016009m.g, Thhalv10019700m.g, Thhalv10004110m.g, Thhalv10001460m.g, Thhalv10004291m.g, Thhalv10007788m.g, Thhalv10017894m.g, Thhalv10011546m.g, Thhalv10015347m.g, Thhalv10022786m.g, Thhalv10002744m.g, Thhalv10004978m.g, Thhalv10003858m.g, Thhalv10016204m.g, Thhalv10021538m.g, Thhalv10011489m.g, Thhalv10024093m.g,
Thhalv10024302m.g, Thhalv10023205m.g, Thhalv10001194m.g, Thhalv10023766m.g, Thhalv10010950m.g, Thhalv10012593m.g, Thhalv10024050m.g, Thhalv10001097m.g, Thhalv10013088m.g, Thhalv10012151m.g, Thhalv10027500m.g, Thhalv10025317m.g, Thhalv10020943m.g, Thhalv10020330m.g, Thhalv10005956m.g, Thhalv10022886m.g, Thhalv10003895m.g, Thhalv10018768m.g, Thhalv10028491m.g, Thhalv10018012m.g, Thhalv10017762m.g, Thhalv10001388m.g, Thhalv10004908m.g, Thhalv10006806m.g, Thhalv10016340m.g,
Thhalv10005016m.g, Thhalv10023248m.g, Thhalv10005601m.g, Thhalv10004526m.g, Thhalv10018005m.g, Thhalv10005990m.g, Thhalv10022063m.g, Thhalv10008833m.g, Thhalv10008095m.g, Thhalv10001506m.g, Thhalv10008798m.g, Thhalv10005077m.g, Thhalv10025417m.g, Thhalv10001664m.g, Thhalv10014480m.g, Thhalv10005431m.g, Thhalv10006390m.g, Thhalv10007195m.g, Thhalv10008640m.g, Thhalv10015630m.g, Thhalv10007681m.g, Thhalv10026873m.g, Thhalv10013528m.g, Thhalv10027656m.g, Thhalv10004662m.g,
Thhalv10011226m.g, Thhalv10027175m.g, Thhalv10009162m.g, Thhalv10016695m.g, Thhalv10019319m.g, Thhalv10009984m.g, Thhalv10003781m.g, Thhalv10001419m.g, Thhalv10011154m.g, Thhalv10020896m.g, Thhalv10006809m.g, Thhalv10017043m.g, Thhalv10009523m.g, Thhalv10010093m.g, Thhalv10026538m.g, Thhalv10000518m.g, Thhalv10018983m.g, Thhalv10009806m.g, Thhalv10006930m.g, Thhalv10006483m.g, Thhalv10028349m.g, Thhalv10022168m.g, Thhalv10016231m.g, Thhalv10021755m.g, Thhalv10028636m.g,
Thhalv10022929m.g, Thhalv10027030m.g, Thhalv10001695m.g, Thhalv10008750m.g, Thhalv10016086m.g, Thhalv10015086m.g, Thhalv10008202m.g, Thhalv10025324m.g, Thhalv10010838m.g, Thhalv10011232m.g, Thhalv10027103m.g, Thhalv10027289m.g, Thhalv10019777m.g, Thhalv10016809m.g, Thhalv10015237m.g, Thhalv10006826m.g, Thhalv10017252m.g, Thhalv10008530m.g, Thhalv10026503m.g, Thhalv10005208m.g, Thhalv10025056m.g, Thhalv10001570m.g, Thhalv10020457m.g, Thhalv10018705m.g, Thhalv10000867m.g,
Thhalv10021167m.g, Thhalv10016498m.g, Thhalv10002490m.g, Thhalv10028130m.g, Thhalv10001313m.g, Thhalv10018808m.g, Thhalv10020187m.g, Thhalv10015781m.g, Thhalv10009314m.g, Thhalv10027160m.g, Thhalv10021485m.g, Thhalv10005489m.g, Thhalv10020540m.g, Thhalv10027316m.g, Thhalv10017513m.g, Thhalv10003474m.g, Thhalv10024251m.g, Thhalv10001658m.g, Thhalv10017206m.g, Thhalv10009082m.g, Thhalv10011376m.g, Thhalv10024454m.g, Thhalv10015743m.g, Thhalv10007777m.g, Thhalv10007292m.g,
Thhalv10012257m.g, Thhalv10001342m.g, Thhalv10019652m.g, Thhalv10014326m.g, Thhalv10010246m.g, Thhalv10027954m.g, Thhalv10011086m.g, Thhalv10003139m.g, Thhalv10022051m.g, Thhalv10018524m.g, Thhalv10015970m.g, Thhalv10006012m.g, Thhalv10004378m.g, Thhalv10009433m.g, Thhalv10027607m.g, Thhalv10011502m.g, Thhalv10012443m.g, Thhalv10018927m.g, Thhalv10025563m.g, Thhalv10001517m.g, Thhalv10026018m.g, Thhalv10002699m.g, Thhalv10022107m.g, Thhalv10008126m.g, Thhalv10001669m.g,
Thhalv10022528m.g, Thhalv10012010m.g, Thhalv10028799m.g, Thhalv10022854m.g, Thhalv10003066m.g, Thhalv10005092m.g, Thhalv10020482m.g, Thhalv10006606m.g, Thhalv10014743m.g, Thhalv10016937m.g, Thhalv10011971m.g, Thhalv10012883m.g, Thhalv10006182m.g, Thhalv10001156m.g, Thhalv10015491m.g, Thhalv10005132m.g, Thhalv10012127m.g, Thhalv10023636m.g, Thhalv10028321m.g, Thhalv10008152m.g, Thhalv10025179m.g, Thhalv10021125m.g, Thhalv10028087m.g, Thhalv10016060m.g, Thhalv10028686m.g,
Thhalv10024818m.g, Thhalv10001296m.g, Thhalv10004768m.g, Thhalv10017901m.g, Thhalv10013986m.g, Thhalv10022420m.g, Thhalv10028496m.g, Thhalv10023232m.g, Thhalv10012994m.g, Thhalv10010231m.g, Thhalv10009929m.g, Thhalv10008597m.g, Thhalv10006155m.g, Thhalv10023672m.g, Thhalv10025039m.g, Thhalv10027273m.g, Thhalv10028508m.g, Thhalv10001285m.g, Thhalv10003386m.g, Thhalv10016099m.g, Thhalv10012066m.g, Thhalv10027633m.g, Thhalv10012340m.g, Thhalv10006862m.g, Thhalv10011938m.g,
Thhalv10014007m.g, Thhalv10012258m.g, Thhalv10009872m.g, Thhalv10010329m.g, Thhalv10027253m.g, Thhalv10005564m.g, Thhalv10010068m.g, Thhalv10009790m.g, Thhalv10020890m.g, Thhalv10017174m.g, Thhalv10000070m.g, Thhalv10021619m.g, Thhalv10001180m.g, Thhalv10015460m.g, Thhalv10015290m.g, Thhalv10005069m.g, Thhalv10007962m.g, Thhalv10015733m.g, Thhalv10002702m.g, Thhalv10015588m.g, Thhalv10027346m.g, Thhalv10001408m.g, Thhalv10006362m.g, Thhalv10007364m.g, Thhalv10003919m.g,
Thhalv10004801m.g, Thhalv10025261m.g, Thhalv10023910m.g, Thhalv10003428m.g, Thhalv10008422m.g, Thhalv10005750m.g, Thhalv10007061m.g, Thhalv10018420m.g, Thhalv10024133m.g, Thhalv10022889m.g, Thhalv10029151m.g, Thhalv10017860m.g, Thhalv10018544m.g, Thhalv10025896m.g, Thhalv10021646m.g, Thhalv10024850m.g, Thhalv10025668m.g, Thhalv10000115m.g, Thhalv10013631m.g, Thhalv10003564m.g, Thhalv10022982m.g, Thhalv10011857m.g, Thhalv10021700m.g, Thhalv10007154m.g, Thhalv10027713m.g,
Thhalv10006037m.g, Thhalv10017076m.g, Thhalv10021734m.g, Thhalv10020232m.g, Thhalv10021358m.g, Thhalv10012078m.g, Thhalv10011726m.g, Thhalv10029103m.g, Thhalv10026256m.g, Thhalv10027645m.g, Thhalv10004151m.g, Thhalv10000725m.g, Thhalv10018202m.g, Thhalv10006509m.g, Thhalv10011693m.g, Thhalv10015328m.g, Thhalv10009870m.g, Thhalv10021549m.g, Thhalv10023942m.g, Thhalv10006645m.g, Thhalv10012004m.g, Thhalv10018391m.g, Thhalv10005819m.g, Thhalv10001128m.g, Thhalv10010633m.g,
Thhalv10000999m.g, Thhalv10026365m.g, Thhalv10004723m.g, Thhalv10015617m.g, Thhalv10021180m.g, Thhalv10024064m.g, Thhalv10011799m.g, Thhalv10021674m.g, Thhalv10025032m.g, Thhalv10009645m.g, Thhalv10002100m.g, Thhalv10011775m.g, Thhalv10029118m.g, Thhalv10017468m.g, Thhalv10015987m.g, Thhalv10017444m.g, Thhalv10008251m.g, Thhalv10005795m.g, Thhalv10029267m.g, Thhalv10021632m.g, Thhalv10012914m.g, Thhalv10017517m.g, Thhalv10010705m.g, Thhalv10019741m.g, Thhalv10000184m.g,
Thhalv10023478m.g, Thhalv10005933m.g, Thhalv10017126m.g, Thhalv10016579m.g, Thhalv10006835m.g, Thhalv10023750m.g, Thhalv10010108m.g, Thhalv10020858m.g, Thhalv10009214m.g, Thhalv10000503m.g, Thhalv10025203m.g, Thhalv10018991m.g, Thhalv10007117m.g, Thhalv10008393m.g, Thhalv10022142m.g, Thhalv10001011m.g, Thhalv10009697m.g, Thhalv10024314m.g, Thhalv10002515m.g, Thhalv10006462m.g, Thhalv10009594m.g, Thhalv10026822m.g, Thhalv10014195m.g, Thhalv10020795m.g, Thhalv10028007m.g,
Thhalv10012736m.g, Thhalv10009350m.g, Thhalv10009527m.g, Thhalv10022289m.g, Thhalv10006459m.g, Thhalv10014393m.g, Thhalv10013897m.g, Thhalv10029142m.g, Thhalv10003990m.g, Thhalv10023273m.g, Thhalv10018085m.g, Thhalv10024504m.g, Thhalv10025550m.g, Thhalv10016893m.g, Thhalv10021985m.g, Thhalv10027158m.g, Thhalv10027538m.g, Thhalv10014784m.g, Thhalv10015871m.g, Thhalv10029429m.g, Thhalv10020606m.g, Thhalv10021667m.g, Thhalv10000581m.g, Thhalv10022663m.g, Thhalv10027353m.g,
Thhalv10025247m.g, Thhalv10001803m.g, Thhalv10024254m.g, Thhalv10022287m.g, Thhalv10005085m.g, Thhalv10023893m.g, Thhalv10000981m.g, Thhalv10012717m.g, Thhalv10005673m.g, Thhalv10009136m.g, Thhalv10003734m.g, Thhalv10022722m.g, Thhalv10000145m.g, Thhalv10009746m.g, Thhalv10018679m.g, Thhalv10028210m.g, Thhalv10019343m.g, Thhalv10019268m.g, Thhalv10004696m.g, Thhalv10020733m.g, Thhalv10024054m.g, Thhalv10028812m.g, Thhalv10025220m.g, Thhalv10029220m.g, Thhalv10012707m.g,
Thhalv10012494m.g, Thhalv10017254m.g, Thhalv10005598m.g, Thhalv10016038m.g, Thhalv10000706m.g, Thhalv10024925m.g, Thhalv10009443m.g, Thhalv10005588m.g, Thhalv10007939m.g, Thhalv10025102m.g, Thhalv10005123m.g, Thhalv10008589m.g, Thhalv10014143m.g, Thhalv10006905m.g, Thhalv10004178m.g, Thhalv10025656m.g, Thhalv10008830m.g, Thhalv10027836m.g, Thhalv10011386m.g, Thhalv10001182m.g, Thhalv10008009m.g, Thhalv10023635m.g, Thhalv10011057m.g, Thhalv10027911m.g, Thhalv10011978m.g,
Thhalv10021989m.g, Thhalv10006817m.g, Thhalv10001242m.g, Thhalv10014465m.g, Thhalv10012069m.g, Thhalv10022337m.g, Thhalv10001656m.g, Thhalv10007291m.g, Thhalv10024603m.g, Thhalv10025476m.g, Thhalv10014955m.g, Thhalv10017253m.g, Thhalv10023620m.g, Thhalv10013341m.g, Thhalv10001806m.g, Thhalv10015019m.g, Thhalv10005111m.g, Thhalv10014316m.g, Thhalv10021885m.g, Thhalv10005263m.g, Thhalv10006367m.g, Thhalv10029512m.g, Thhalv10003869m.g, Thhalv10002864m.g, Thhalv10029147m.g,
Thhalv10015923m.g, Thhalv10008388m.g, Thhalv10008361m.g, Thhalv10020200m.g, Thhalv10007559m.g, Thhalv10020672m.g, Thhalv10014798m.g, Thhalv10001034m.g, Thhalv10028010m.g, Thhalv10018825m.g, Thhalv10017647m.g, Thhalv10028883m.g, Thhalv10023072m.g, Thhalv10028224m.g, Thhalv10009070m.g, Thhalv10027808m.g, Thhalv10029424m.g, Thhalv10016722m.g, Thhalv10011534m.g, Thhalv10013107m.g, Thhalv10025060m.g, Thhalv10028582m.g, Thhalv10007262m.g, Thhalv10018687m.g, Thhalv10020932m.g,
Thhalv10000909m.g, Thhalv10017193m.g, Thhalv10014129m.g, Thhalv10026589m.g, Thhalv10017722m.g, Thhalv10027457m.g, Thhalv10010987m.g, Thhalv10008507m.g, Thhalv10001765m.g, Thhalv10027239m.g, Thhalv10010237m.g, Thhalv10014164m.g, Thhalv10001260m.g, Thhalv10005725m.g, Thhalv10028562m.g, Thhalv10008894m.g, Thhalv10010891m.g, Thhalv10012517m.g, Thhalv10008743m.g, Thhalv10003713m.g, Thhalv10013274m.g, Thhalv10009805m.g, Thhalv10010399m.g, Thhalv10000741m.g, Thhalv10026554m.g,
Thhalv10010723m.g, Thhalv10003901m.g, Thhalv10000374m.g, Thhalv10020503m.g, Thhalv10005002m.g, Thhalv10017829m.g, Thhalv10006631m.g, Thhalv10026688m.g, Thhalv10020902m.g, Thhalv10022306m.g, Thhalv10017525m.g, Thhalv10003269m.g, Thhalv10003863m.g, Thhalv10000753m.g, Thhalv10012715m.g, Thhalv10024874m.g, Thhalv10008801m.g, Thhalv10000222m.g, Thhalv10016005m.g, Thhalv10022237m.g, Thhalv10024813m.g, Thhalv10010506m.g, Thhalv10015072m.g, Thhalv10000417m.g, Thhalv10021190m.g,
Thhalv10009812m.g, Thhalv10000910m.g, Thhalv10024037m.g, Thhalv10011051m.g, Thhalv10019477m.g, Thhalv10002089m.g, Thhalv10009500m.g, Thhalv10016360m.g, Thhalv10019875m.g, Thhalv10025986m.g, Thhalv10021546m.g, Thhalv10004062m.g, Thhalv10009348m.g, Thhalv10006429m.g, Thhalv10011690m.g, Thhalv10013579m.g, Thhalv10018802m.g, Thhalv10021287m.g, Thhalv10009291m.g, Thhalv10016449m.g, Thhalv10019004m.g, Thhalv10013819m.g, Thhalv10004411m.g, Thhalv10029249m.g, Thhalv10023305m.g,
Thhalv10028109m.g, Thhalv10026393m.g, Thhalv10007605m.g, Thhalv10008241m.g, Thhalv10024090m.g, Thhalv10014975m.g, Thhalv10003482m.g, Thhalv10010013m.g, Thhalv10005393m.g, Thhalv10025403m.g, Thhalv10024573m.g, Thhalv10005515m.g, Thhalv10000036m.g, Thhalv10010534m.g, Thhalv10020259m.g, Thhalv10004057m.g, Thhalv10009633m.g, Thhalv10023227m.g, Thhalv10020459m.g, Thhalv10013883m.g, Thhalv10007986m.g, Thhalv10009902m.g, Thhalv10022315m.g, Thhalv10022347m.g, Thhalv10016219m.g,
Thhalv10021056m.g, Thhalv10023142m.g, Thhalv10006200m.g, Thhalv10015986m.g, Thhalv10003825m.g, Thhalv10000675m.g, Thhalv10006911m.g, Thhalv10002754m.g, Thhalv10007265m.g, Thhalv10017810m.g, Thhalv10016725m.g, Thhalv10007370m.g, Thhalv10025544m.g, Thhalv10022861m.g, Thhalv10007334m.g, Thhalv10023132m.g, Thhalv10004636m.g, Thhalv10020119m.g, Thhalv10013434m.g, Thhalv10028779m.g, Thhalv10020156m.g, Thhalv10008097m.g, Thhalv10004049m.g, Thhalv10017789m.g, Thhalv10013038m.g,
Thhalv10024950m.g, Thhalv10027154m.g, Thhalv10026478m.g, Thhalv10007323m.g, Thhalv10023371m.g, Thhalv10026215m.g, Thhalv10006539m.g, Thhalv10017016m.g, Thhalv10009390m.g, Thhalv10000434m.g, Thhalv10025870m.g, Thhalv10000336m.g, Thhalv10005553m.g, Thhalv10007383m.g, Thhalv10011071m.g, Thhalv10017775m.g, Thhalv10009644m.g, Thhalv10016720m.g, Thhalv10010849m.g, Thhalv10024017m.g, Thhalv10002769m.g, Thhalv10000985m.g, Thhalv10010545m.g, Thhalv10024941m.g, Thhalv10004984m.g,
Thhalv10027634m.g, Thhalv10015461m.g, Thhalv10007804m.g, Thhalv10026134m.g, Thhalv10027742m.g, Thhalv10014267m.g, Thhalv10021326m.g, Thhalv10016424m.g, Thhalv10008485m.g, Thhalv10006528m.g, Thhalv10011537m.g, Thhalv10018004m.g, Thhalv10016184m.g, Thhalv10016214m.g, Thhalv10012754m.g, Thhalv10013276m.g, Thhalv10021675m.g, Thhalv10023923m.g, Thhalv10012490m.g, Thhalv10028881m.g, Thhalv10024449m.g, Thhalv10023408m.g, Thhalv10021859m.g, Thhalv10029488m.g, Thhalv10014836m.g,
Thhalv10012875m.g, Thhalv10012400m.g, Thhalv10004586m.g, Thhalv10019109m.g, Thhalv10002761m.g, Thhalv10007917m.g, Thhalv10021176m.g, Thhalv10011831m.g, Thhalv10007579m.g, Thhalv10028137m.g, Thhalv10009323m.g, Thhalv10023779m.g, Thhalv10004994m.g, Thhalv10008903m.g, Thhalv10009963m.g, Thhalv10004036m.g, Thhalv10029532m.g, Thhalv10001568m.g, Thhalv10024412m.g, Thhalv10007246m.g, Thhalv10004355m.g, Thhalv10010218m.g, Thhalv10021541m.g, Thhalv10012432m.g, Thhalv10008155m.g,
Thhalv10011047m.g, Thhalv10006924m.g, Thhalv10000056m.g, Thhalv10004133m.g, Thhalv10013552m.g, Thhalv10012390m.g, Thhalv10004808m.g, Thhalv10009352m.g, Thhalv10016054m.g, Thhalv10025392m.g, Thhalv10003837m.g, Thhalv10008506m.g, Thhalv10000421m.g, Thhalv10010938m.g, Thhalv10026825m.g, Thhalv10025107m.g, Thhalv10004181m.g, Thhalv10016390m.g, Thhalv10004890m.g, Thhalv10011954m.g, Thhalv10000347m.g, Thhalv10027369m.g, Thhalv10011137m.g, Thhalv10000515m.g, Thhalv10006318m.g,
Thhalv10001098m.g, Thhalv10012006m.g, Thhalv10012963m.g, Thhalv10004404m.g, Thhalv10022685m.g, Thhalv10023894m.g, Thhalv10025828m.g, Thhalv10024733m.g, Thhalv10018874m.g, Thhalv10023889m.g, Thhalv10019526m.g, Thhalv10010969m.g, Thhalv10014659m.g, Thhalv10005455m.g, Thhalv10026904m.g, Thhalv10012867m.g, Thhalv10005152m.g, Thhalv10020725m.g
